A KEGG organism pathway
Organism: Corynebacterium qintianiae (Prokaryotes > Bacteria > Actinomycetota > Corynebacterium)
Projected from a reference pathway through KEGG orthologs, so not all of it need apply to this organism.

Reactions
- trans-3-Chloro-2-propene-1-ol => trans-3-Chloroallyl aldehyde. trans-3-Chloro-2-propene-1-ol + NAD+ <=> trans-3-Chloroallyl aldehyde + NADH + H+ (R05233, EC 1.1.1.1). Catalysed by alcohol dehydrogenase, propanol-preferring: G7Y29_10295.
- cis-3-Chloro-2-propene-1-ol => cis-3-Chloroallyl aldehyde. cis-3-Chloro-2-propene-1-ol + NAD+ <=> cis-3-Chloroallyl aldehyde + NADH + H+ (R05234, EC 1.1.1.1). Catalysed by alcohol dehydrogenase, propanol-preferring: G7Y29_10295.

The pathway described above: Chloroalkane and chloroalkene degradation - Corynebacterium qintianiae
KEGG pathway cqn00625
Class: Metabolism > Xenobiotics biodegradation and metabolism
